One subsystem of EMBL GEMs Desulfovibrio africanus str Walvis Bay, a genome-scale metabolic model of Desulfovibrio africanus str Walvis Bay: 10 reactions and 8 genes.
The model file names no subsystems; reactions are grouped by the subsystem or pathway that their identifiers have in BiGG, VMH, KEGG or MetaCyc, so a group may be only a fragment of its pathway.

1. Adenosylhomocysteinase, EC 3.3.1.1
   S-Adenosyl-L-homocysteine + H2O ⇌ Adenosine + L-Homocysteine  (cytosol)
   Genes: WP_014259438.1

2. Methionine synthase, EC 2.1.1.13
   5-Methyltetrahydrofolate + L-Homocysteine → H+ + L-Methionine + 5,6,7,8-Tetrahydrofolate  (cytosol)
   Genes: WP_014260171.1

3. Methionine adenosyltransferase, EC 2.5.1.6
   ATP + H2O + L-Methionine → S-Adenosyl-L-methionine + Phosphate + Diphosphate  (cytosol)
   Genes: WP_027368469.1

4. Methionine oxidation (spontaneous)
   Hydrogen peroxide + L-Methionine → H2O + L-Methionine Sulfoxide  (cytosol)
   Genes: none (spontaneous)

5. L-methionine-S-oxide reductase, EC 1.8.4.14
   L-Methionine Sulfoxide + Reduced thioredoxin → H2O + L-Methionine + Oxidized thioredoxin  (cytosol)
   Genes: WP_041281349.1 or WP_085931054.1 or (WP_005983504.1 and WP_085931054.1) or (WP_014258523.1 and WP_085931054.1)

6. Methionine oxidation 2 (spontaneous)
   Hydrogen peroxide + L-Methionine → H2O + L-methionine-R-sulfoxide  (cytosol)
   Genes: none (spontaneous)

7. L-methionine-R-sulfoxide reductase, EC 1.8.4.14
   L-methionine-R-sulfoxide + Reduced thioredoxin → H2O + L-Methionine + Oxidized thioredoxin  (cytosol)
   Genes: WP_041281349.1

8. Homoserine O trans acetylase, EC 2.3.1.31
   Acetyl-CoA + L-Homoserine ⇌ CoA + O Acetyl L homoserine  (cytosol)
   Genes: WP_014261491.1

9. Metb1, EC 2.5.1.48
   L-Cysteine + O Acetyl L homoserine → Acetate + L-Cystathionine + H+  (cytosol)

10. Cystathionine b-lyase, EC 4.4.1.8
   L-Cystathionine + H2O → L-Homocysteine + Ammonium + Pyruvate  (cytosol)

Subsystem: Methionine Metabolism